# Oxidative phosphorylation - Croceicoccus naphthovorans
KEGG pathway cna00190
Organism: Croceicoccus naphthovorans (Prokaryotes > Bacteria > Alphaproteobacteria > Croceicoccus)
The steps and any description are KEGG's general ones. This genome's genes are matched to them by orthology.
Only part of this genome's gene assignments is listed here.
Class: Metabolism > Energy metabolism

Reactions
* Succinate + Quinone => Fumarate + Hydroquinone. Quinone + Succinate <=> Hydroquinone + Fumarate (R02164, EC 1.3.5.1). Catalysed by succinate dehydrogenase flavoprotein subunit: AB433_11690; succinate dehydrogenase iron-sulfur subunit: AB433_07935; succinate dehydrogenase cytochrome b subunit: AB433_11700; succinate dehydrogenase membrane anchor subunit: AB433_11695.
* Ubiquinone + NADH + H+ => Ubiquinol + NAD+. Ubiquinone + NADH + H+ + 4 H+ <=> Ubiquinol + NAD+ + 4 H+ (R11945, EC 7.1.1.2). Catalysed by NADH-quinone oxidoreductase subunit A: AB433_08040; NADH-quinone oxidoreductase subunit B: AB433_08045; NADH-quinone oxidoreductase subunit C: AB433_08050; NADH-quinone oxidoreductase subunit D: AB433_08060; NADH-quinone oxidoreductase subunit E: AB433_08075; NADH-quinone oxidoreductase subunit F: AB433_08085; NADH-quinone oxidoreductase subunit G: AB433_08090; NADH-quinone oxidoreductase subunit H: AB433_08095; NADH-quinone oxidoreductase subunit I: AB433_08100; NADH-quinone oxidoreductase subunit J: AB433_08105; NADH-quinone oxidoreductase subunit K: AB433_08110; NADH-quinone oxidoreductase subunit L: AB433_08115; NADH-quinone oxidoreductase subunit M: AB433_08120; NADH-quinone oxidoreductase subunit N: AB433_08125.

Other genes on the map
* AB433_02770: peptidase S41 [K00404; EC 7.1.1.9]
* AB433_05295: peptidase S41 [K00404; EC 7.1.1.9]
* AB433_14270: ubiquinol-cytochrome c reductase iron-sulfur subunit [K00411; EC 7.1.1.8]
* AB433_12835: cytochrome D ubiquinol oxidase subunit I [K00425; EC 7.1.1.7]
* AB433_12830: ubiquinol oxidase subunit II [K00426; EC 7.1.1.7]
* AB433_06485: polyphosphate kinase [K00937; EC 2.7.4.1]
* AB433_00200: inorganic pyrophosphatase [K01507; EC 3.6.1.1]
* AB433_06305: ATP synthase subunit B [K02109]
* AB433_09420: ATP F0F1 synthase subunit alpha [K02111; EC 7.1.2.2, 7.2.2.1]
* AB433_09430: ATP synthase F0F1 subunit beta [K02112; EC 7.1.2.2, 7.2.2.1]
* atpC (AB433_09435): F-type H+-transporting ATPase subunit epsilon [K02114]
* AB433_12215: protoheme IX farnesyltransferase [K02257; EC 2.5.1.141]
* AB433_12205: cytochrome C oxidase assembly protein [K02258]
* AB433_16125: heme A synthase [K02259; EC 1.17.99.9]
* AB433_12220: cytochrome C oxidase subunit I [K02274; EC 7.1.1.9]
* AB433_09130: cytochrome C oxidase subunit II [K02275; EC 7.1.1.9]
* AB433_12225: cytochrome C oxidase subunit II [K02275; EC 7.1.1.9]
* AB433_12200: cytochrome B562 [K02276; EC 7.1.1.9]
* AB433_09125: cytochrome B561 [K15408; EC 7.1.1.9]
* AB433_10100: polyphosphate kinase [K22468; EC 2.7.4.34]
* AB433_14780: polyphosphate kinase [K22468; EC 2.7.4.34]

Modules complete in this genome
* Cytochrome c oxidase, cbb3-type (M00156)
* NADH:quinone oxidoreductase, prokaryotes (M00144)
* Succinate dehydrogenase, prokaryotes (M00149)
* Cytochrome bc1 complex respiratory unit (M00151)
* Cytochrome c oxidase, prokaryotes (M00155)
* F-type ATPase, prokaryotes and chloroplasts (M00157)
